Organism: Physcomitrium patens
Source: MapMan bin assignment (MapMan store resource 542)

Synthase (2):
pp3c6_16450v3.1, pp3c5_17730v3.1

Phosphatase (7):
pp3c10_13170v3.1, pp3c10_23130v3.1, pp3c12_20050v3.1, pp3c3_22990v3.1, pp3c3_25080v3.1, pp3c4_11080v3.1, pp3c4_20080v3.1

Trehalase (5):
pp3c24_9748v3.1, pp3c5_16470v3.1, pp3c16_7830v3.1, pp3c23_11240v3.1, pp3c24_9750v3.1

MapMan bin: Carbohydrate metabolism > trehalose metabolism
Identifier: 3.3
Parent bin: Carbohydrate metabolism
Child terms with annotated genes: Carbohydrate metabolism > trehalose metabolism > trehalose-6-phosphate synthase (2); Carbohydrate metabolism > trehalose metabolism > trehalose-6-phosphate phosphatase (7); Carbohydrate metabolism > trehalose metabolism > trehalase (5)
